Synthesis and degradation of ketone bodies in unclassified Christensenellaceae-Catabacteriaceae (metagenomic species pangenome msp_1743)
Subsystem of Gut microbiome atlas model msp_1743, a genome-scale metabolic model of unclassified Christensenellaceae-Catabacteriaceae (metagenomic species pangenome msp_1743). It holds 3 reactions.
The model file names no subsystems; reactions are grouped by the subsystem or pathway that their identifiers have in BiGG, VMH, KEGG or MetaCyc, so a group may be only a fragment of its pathway.

- HMG-CoA <-> Acetyl-CoA + Acetoacetate in the cytosol. (S)-3-Hydroxy-3-methylglutaryl-CoA acetoacetate-lyase (EC 4.1.3.4), no gene assigned.
- Succinyl-CoA + Acetoacetate <-> Succinate + Acetoacetyl-CoA in the cytosol. Succinyl-CoA:3-oxo-acid CoA-transferase (EC 2.8.3.5), no gene assigned.
- NAD + (R)-3-Hydroxybutanoate <-> NADH + H+ + Acetoacetate in the cytosol. (R)-3-Hydroxybutanoate:NAD+ oxidoreductase (EC 1.1.1.30), no gene assigned.